beta-Alanine metabolism - Sphingomonas panacis
KEGG pathway span00410
Organism: Sphingomonas panacis (Prokaryotes > Bacteria > Alphaproteobacteria > Sphingomonas)
Projected from a reference pathway through KEGG orthologs, so not all of it need apply to this organism.
Class: Metabolism > Metabolism of other amino acids

Reactions:
  Propenoyl-CoA <=> 3-Hydroxypropionyl-CoA. 3-Hydroxypropionyl-CoA <=> Propenoyl-CoA + H2O (R03045, EC 4.2.1.17). Catalysed by enoyl-CoA hydratase: AWL63_13475.
  3-Oxopropanoate => Acetyl-CoA. 3-Oxopropanoate + CoA + NAD+ <=> Acetyl-CoA + CO2 + NADH + H+ (R00705, EC 1.2.1.18, 1.2.1.27). Catalysed by malonate-semialdehyde dehydrogenase (acetylating) / methylmalonate-semialdehyde dehydrogenase: AWL63_13495.
  3-Oxopropanoate => Acetyl-CoA. 3-Oxopropanoate + CoA + NADP+ <=> Acetyl-CoA + CO2 + NADPH + H+ (R00706, EC 1.2.1.18). Catalysed by malonate-semialdehyde dehydrogenase (acetylating) / methylmalonate-semialdehyde dehydrogenase: AWL63_13495.
  beta-Alanine => Pantothenate. ATP + (R)-Pantoate + beta-Alanine <=> AMP + Diphosphate + Pantothenate (R02473, EC 6.3.2.1). Catalysed by pantoate--beta-alanine ligase: AWL63_05135.

Compounds on the reference map, across all species:
Acetyl-CoA; L-Aspartate; Malonyl-CoA; beta-Alanine; Propanoyl-CoA; Uracil; L-Histidine; 3-Oxopropanoate; Spermidine; 4-Aminobutanoate; Malonate; Carnosine; 5,6-Dihydrouracil; 4-Aminobutyraldehyde; Spermine; Propynoate; Pantothenate; Propenoyl-CoA; 1,3-Diaminopropane; 3-Hydroxypropanoate; N-Acetyl-beta-alanine; beta-Alanyl-N(pi)-methyl-L-histidine; beta-Alanyl-CoA; 3-Ureidopropionate; D-4'-Phosphopantothenate; Quinolinate; beta-Alanyl-L-arginine; beta-Alanyl-L-lysine; 3-Aminopropanal; 3-Hydroxypropionyl-CoA; beta-Nitropropanoate; 3-Aminopropiononitrile

Related pathways:
  Fatty acid biosynthesis; Pyrimidine metabolism; Alanine, aspartate and glutamate metabolism; Arginine and proline metabolism; Cyanoamino acid metabolism; Propanoate metabolism; Pantothenate and CoA biosynthesis
